Organism: Streptomyces aurantiacus JA 4570. Proteins placed by automatic annotation (unreviewed entries).

Sub-pathway: FAD from FMN
Step 1 of 1: FAD synthase (EC 2.7.7.2); riboflavin kinase (EC 2.7.1.26). Genes: STRAU_3261 (S3ZKG6)
  FMN + ATP + H(+) = FAD + diphosphate [RHEA:17237]
  riboflavin + ATP = FMN + ADP + H(+) [RHEA:14357]

Pathway: FAD biosynthesis (cofactor biosynthesis) in Streptomyces aurantiacus JA 4570.
